2763654.3 (emmamglass/ProbioticsAndWomensHealth): Pyrimidine metabolism
Organism: Luoshenia tenuis
45 reactions and 49 genes.
The model file names no subsystems; reactions are grouped by the subsystem or pathway that their identifiers have in BiGG, VMH, KEGG or MetaCyc, so a group may be only a fragment of its pathway.
Gene identifiers with a prefix, such as ntr:B0W44_04475, appear to be sequence matches in KEGG and can belong to other species.

reaction | equation | compartment | EC | gene rule | PMID
rxn32257_c: Dutp Pyrophosphatase | dUTP + H2O -> dUMP + PPi + 2 H+ | cytosol | 3.6.1.19, 3.6.1.23 | ntr:B0W44_04475 or gct:GC56T3_0826 or pbq:C3V37_07720 or cmiu:B1H56_10620 or cth:Cthe_0189 | -
rxn31917_c: Dcmp Aminohydrolase | dCMP + H2O + H+ <-> NH3 + dUMP | cytosol | 3.5.4.12 | cmiu:B1H56_04425 | -
rxn29956_c: 5'-Nucleotidase (Dump) | H2O + dUMP -> Deoxyuridine + Phosphate | cytosol | 3.1.3.5 | ibu:IB211_00558c or pmw:B2K_30200 or rto:RTO_32430 | -
rxn01799_c: deoxyuridine:orthophosphate 2-deoxy-D-ribosyltransferase | Phosphate + Deoxyuridine <-> Uracil + deoxyribose-1-phosphate | cytosol | 2.4.2.1, 2.4.2.23, 2.4.2.3 | tes:BW730_15735 or ssm:Spirs_4150 or lgz:NCTC10812_00865 | -
rxn01366_c: Uridine:Phosphate Alpha-D-Ribosyltransferase | Uridine + Phosphate <-> Uracil + Ribose 1-phosphate | cytosol | 2.4.2.2, 2.4.2.3 | tes:BW730_15735 or ssm:Spirs_4150 | -
rxn16776_c: Uracil,Fmnh2:Oxygen Oxidoreductase (Uracil Hydroxylating, Ring-Opening) | O2 + Uracil + FMNH2 -> (2Z)-3-(carbamoylamino)prop-2-eneperoxoic acid + FMN | cytosol | 1.14.99.46 | shyd:CJD35_06300 | -
rxn16794_c: (Z)-3-ureidoacrylate-peracid amidohydrolase | H2O + (2Z)-3-(carbamoylamino)prop-2-eneperoxoic acid <-> (2Z)-3-aminoprop-2-eneperoxoic acid + Carbamate + H+ | cytosol | 3.5.1.-, 3.5.1.110 | gea:GARCT_p00014 | -
rxn29942_c: UMP diphosphorylase | Uracil + PRPP -> PPi + H+ + UMP | cytosol | 2.4.2.9 | crs:FQB35_13665 or ccha:ELD05_06595 | -
rxn32095_c: Ump Kinase | UMP + ATP + H+ <-> ADP + UDP | cytosol | 2.7.4.14, 2.7.4.22, 2.7.4.4 | cth:Cthe_1004 or cle:Clole_1142 or eel:EUBELI_01147 or mas:Mahau_1600 or awo:Awo_c05220 | -
rxn31059_c: Rxnqt-4150 | H2O + UMP -> Phosphate + Uridine | cytosol | 3.1.3.5 | pmw:B2K_30200 or rto:RTO_32430 | -
rxn33463_c: Cytidine Deaminase | H2O + H+ + Cytidine <-> NH3 + Uridine | cytosol | 3.5.4.5 | hne:HNE_1295 or dau:Daud_2046 or cbi:CLJ_B3660 | -
rxn01648_c: Cytidine:orthophosphate alpha-D-ribosyltransferase | Cytosine + Ribose 1-phosphate -> Cytidine + Phosphate | cytosol | 2.4.2.2 | ssm:Spirs_4150 | -
rxn01146_c: Thymidine:Phosphate Deoxy-Alpha-D-Ribosyltransferase | Phosphate + Thymidine <-> deoxyribose-1-phosphate + Thymine | cytosol | 2.4.2.2, 2.4.2.4 | ssm:Spirs_4150 | -
rxn01025_c: 5-Methylcytosine aminohydrolase | 5-Methylcytosine + H2O + H+ <-> Thymine + NH3 | cytosol | 3.5.4.1 | loki:Lokiarch_40350 | -
rxn01800_c: Deoxycytidine aminohydrolase | H2O + H+ + Deoxycytidine <-> NH3 + Deoxyuridine | cytosol | 3.5.4.14, 3.5.4.5 | hne:HNE_1295 or dau:Daud_2046 or cbi:CLJ_B3660 | -
rxn04464_c: 5,10-Methylenetetrahydrofolate,Nadph:Dump C-Methyltransferase | 5-10-Methylenetetrahydrofolate + FADH2 + dUMP <-> FAD + Tetrahydrofolate + dTMP | cytosol | 2.1.1.148 | tfr:BR63_14705 | -
rxn29955_c: 5'-nucleotidase (dTMP) | dTMP + H2O -> Thymidine + Phosphate | cytosol | 3.1.3.35, 3.1.3.5 | ibu:IB211_00558c or pmw:B2K_30200 or rto:RTO_32430 | -
rxn33672_c: Thymidylate Kinase | ATP + H+ + dTMP <-> dTDP + ADP | cytosol | 2.7.4.12, 2.7.4.13, 2.7.4.9 | sna:Snas_0844 or prd:F7984_00165 | -
rxn01512_c: Atp:Dtdp Phosphotransferase | ATP + dTDP <-> TTP + ADP | cytosol | 2.7.4.6 | - | -
rxn30447_c: ATP:dUMP phosphotransferase | ATP + H+ + dUMP <-> ADP + dUDP | cytosol | 2.7.4.4, 2.7.4.9 | sna:Snas_0844 or prd:F7984_00165 | -
rxn30431_c: 2'-Deoxyuridine 5'-diphosphate:oxidized-thioredoxin | UDP + trdrd <-> dUDP + H2O + trdox | cytosol | 1.17.4.1 | saf:SULAZ_0115 or oat:OAN307_c37770 or bdo:EL88_08920 | -
rxn32758_c: Thioredoxin Reductase (Nadph) | trdox + NADPH + H+ <-> trdrd + NADP | cytosol | 1.6.4.5, 1.8.1.9 | mauu:NCTC10437_03774 or rgu:A4W93_23820 or cthd:CDO33_10800 or mche:BB28_13670 or sfu:Sfum_3874 or uur:UU074 | -
rxn30430_c: 2'-Deoxycytidine diphosphate:oxidized-thioredoxin 2'-oxidoreductase | CDP + trdrd <-> H2O + dCDP + trdox | cytosol | 1.17.4.1 | saf:SULAZ_0115 or oat:OAN307_c37770 or bdo:EL88_08920 | -
rxn28376_c: Cytidylate Kinase | ATP + H+ + dCMP <-> dCDP + ADP | cytosol | 2.7.4.14, 2.7.4.25 | cle:Clole_1142 or eel:EUBELI_01147 or mas:Mahau_1600 or awo:Awo_c05220 | -
rxn05235_c: 2'-Deoxyuridine 5'-Triphosphate:Oxydized-Thioredoxin 2'-Oxidoreductase | CTP + trdrd <-> H2O + dCTP + trdox | cytosol | 1.17.4.2 | - | -
rxn29952_c: 5'-Nucleotidase (Dcmp) | H2O + dCMP -> Deoxycytidine + Phosphate | cytosol | 3.1.3.-, 3.1.3.5 | ibu:IB211_00558c or pmw:B2K_30200 or rto:RTO_32430 | -
rxn33242_c: CTP synthase | H2O + ATP + L-Glutamine + UTP -> ADP + Phosphate + L-Glutamate + CTP + 2 H+ | cytosol | 6.3.4.2 | cob:COB47_0064 or amt:Amet_0183 | -
rxn00367_c: Ctp Diphosphohydrolase (Diphosphate-Forming) | CTP + H2O -> PPi + CMP + 2 H+ | cytosol | 3.6.1.-, 3.6.1.65, 3.6.1.8 | palh:B1H58_11500 | -
rxn32058_c: Utp:Ammonia Ligase (Adp-Forming) | ATP + NH3 + UTP -> ADP + Phosphate + CTP + 2 H+ | cytosol | 6.3.4.2 | cob:COB47_0064 or amt:Amet_0183 | -
rxn00717_c: Cytosine aminohydrolase | Cytosine + H2O + H+ -> NH3 + Uracil | cytosol | 3.5.4.1 | loki:Lokiarch_40350 | -
rxn27766_c: Cytidylate Kinase | ATP + CMP + H+ <-> ADP + CDP | cytosol | 2.7.4.14, 2.7.4.25 | cle:Clole_1142 or eel:EUBELI_01147 or mas:Mahau_1600 or awo:Awo_c05220 | -
rxn19341_c: 2',3'-Cyclic UMP 3'-nucleotidohydrolase | 2',3'-Cyclic UMP + H2O <-> 3'-UMP + H+ | cytosol | 3.1.4.16 | pmw:B2K_30200 | -
rxn17767_c: 3'-nucleotidase (3'-UMP) | H2O + 3'-UMP -> Phosphate + Uridine | cytosol | 3.1.3.6 | pmw:B2K_30200 | -
rxn32982_c: Cytidine-5'-Monophosphate Phosphohydrolase | H2O + CMP -> Phosphate + Cytidine | cytosol | 3.1.3.5, 3.1.3.91 | pmw:B2K_30200 or rto:RTO_32430 | -
rxn19340_c: 2',3'-Cyclic CMP 3'-nucleotidohydrolase | 2',3'-Cyclic CMP + H2O <-> 3'-CMP + H+ | cytosol | 3.1.4.16 | pmw:B2K_30200 | -
rxn17766_c: 3'-nucleotidase (3'-cMP) | H2O + 3'-CMP -> Phosphate + Cytidine | cytosol | 3.1.3.6 | pmw:B2K_30200 | -
rxn00463_c: Uridine triphosphate pyrophosphohydrolase | H2O + UTP -> PPi + 2 H+ + UMP | cytosol | 3.6.1.19, 3.6.1.8 | palh:B1H58_11500 | -
rxn29978_c: Udpglucose Pyrophosphohydrolase | UDP-glucose + H2O -> 2 H+ + Glucose-1-phosphate + UMP | cytosol | 3.6.1.45, 3.6.1.8, 3.6.1.9 | palh:B1H58_11500 | -
rxn16826_c: Ureidoacrylate Amidohydrolase | (2Z)-3-(carbamoylamino)prop-2-enoate + H2O -> (2Z)-3-aminoprop-2-enoate + H+ + Carbamate | cytosol | 3.5.1.110 | gea:GARCT_p00014 | -
rxn38244_c: ODCase | Orotidylic acid + H+ -> CO2 + UMP | cytosol | 4.1.1.23 | mas:Mahau_1422 | -
rxn38060_c: CARBPSYN-RXN | H2O + 2 ATP + L-Glutamine + H2CO3 -> 2 ADP + Phosphate + L-Glutamate + 2 H+ + Carbamoylphosphate | cytosol | 6.3.5.5 | ded:DHBDCA_p2335 or haxi:HAALTHF_04080n or drs:DEHRE_04275 | -
rxn35448_c: ASPCARBTRANS-RXN | L-Aspartate + Carbamoylphosphate -> Phosphate + H+ + N-Carbamoyl-L-aspartate | cytosol | 2.1.3.2 | cce:Ccel_0612 | -
rxn35449_c: Dihydroorotase | N-Carbamoyl-L-aspartate + H+ <-> H2O + S-Dihydroorotate | cytosol | 3.5.2.3 | hsc:HVS_09060 | -
rxn01361_c: (S)-Dihydroorotate:Nad+ Oxidoreductase | S-Dihydroorotate + NAD <-> Orotate + NADH + H+ | cytosol | 1.3.1.14, 1.3.3.2 | cthd:CDO33_07650 or tsu:Tresu_2513 | -
rxn38243_c: OPRT | PPi + H+ + Orotidylic acid <-> PRPP + Orotate | cytosol | 2.4.2.10 | rbp:B6259_08660 | -

Genes: ntr:B0W44_04475, gct:GC56T3_0826, pbq:C3V37_07720, cmiu:B1H56_10620, cth:Cthe_0189, cmiu:B1H56_04425, ibu:IB211_00558c, pmw:B2K_30200, rto:RTO_32430, cob:COB47_0064, amt:Amet_0183, tes:BW730_15735, ssm:Spirs_4150, lgz:NCTC10812_00865, cthd:CDO33_07650, tsu:Tresu_2513, loki:Lokiarch_40350, hne:HNE_1295, dau:Daud_2046, cbi:CLJ_B3660, hsc:HVS_09060, mauu:NCTC10437_03774, rgu:A4W93_23820, cthd:CDO33_10800, mche:BB28_13670, sfu:Sfum_3874, uur:UU074, cth:Cthe_1004, cle:Clole_1142, eel:EUBELI_01147, mas:Mahau_1600, awo:Awo_c05220, shyd:CJD35_06300, saf:SULAZ_0115, oat:OAN307_c37770, bdo:EL88_08920, crs:FQB35_13665, ccha:ELD05_06595, tfr:BR63_14705, sna:Snas_0844, prd:F7984_00165, palh:B1H58_11500, gea:GARCT_p00014, mas:Mahau_1422, ded:DHBDCA_p2335, haxi:HAALTHF_04080n, drs:DEHRE_04275, cce:Ccel_0612, rbp:B6259_08660